Merdicola_faecigallinarum_corn_gapFilled_adapted (ParkinsonLab/Chicken_microbiome): PEPTIDOGLYCANSYN-PWY2
Organism: Candidatus Merdicola faecigallinarum
14 reactions and 12 genes.

reaction | equation | compartment | EC | gene rule | PMID
glutamate racemase | L-Glutamate ⇌ D-Glutamate | cytosol | 5.1.1.3 | k141_228_4868_5608 | -
UDP-N-acetylmuramoyl-L-alanine:D-glutamate ligase(ADP-forming) | ATP + D-Glutamate + UDP-N-acetylmuramoyl-L-alanine → Phosphate + H+ + ADP + UDP-N-acetylmuramoyl-L-alanyl-D-glutamate | cytosol | 6.3.2.9 | k141_146_1502_165 | -
UDP-N-acetylmuramoyl-L-alanyl-D-glutamate:(L)-meso-2,6-diaminoheptanedioate gamma-ligase (ADP-forming) | ATP + meso-2,6-Diaminopimelate + UDP-N-acetylmuramoyl-L-alanyl-D-glutamate → Phosphate + H+ + ADP + UDP-N-acetylmuramoyl-L-alanyl-D-gamma-glutamyl-meso-2-6-diaminopimelate | cytosol | 6.3.2.13 | k141_206_4273_2807 or k141_225_3849_2419 | -
UDP-N-acetylmuramoyl-L-alanyl-D-glutamyl-meso-2,6-diaminoheptanedioate:D-alanyl-D-alanine ligase(ADP-forming) | ATP + Ala-Ala + UDP-N-acetylmuramoyl-L-alanyl-D-gamma-glutamyl-meso-2-6-diaminopimelate → Phosphate + H+ + ADP + UDP-N-acetylmuramoyl-L-alanyl-D-glutamyl-6-carboxy-L-lysyl-D-alanyl- D-alanine | cytosol | 6.3.2.10 | k141_166_3815_5026 | -
UDP-N-acetylmuramoyl-L-alanyl-gamma-D-glutamyl-meso-2,6-diaminopimeloyl-D-alanyl-D-alanine:undecaprenyl-phosphate phospho-N-acetylmuramoyl-pentapeptide-transferase | UDP-N-acetylmuramoyl-L-alanyl-D-glutamyl-6-carboxy-L-lysyl-D-alanyl- D-alanine + Undecaprenylphosphate ⇌ UMP + Undecaprenyl-diphospho-N-acetylmuramoyl-L-alanyl-D-glutamyl-meso-2-6-diaminopimeloyl-D-alanyl-D-alanine | cytosol | 2.7.8.13 | k141_225_2269_1427 | -
UDPMurAc(oyl-L-Ala-D-gamma-Glu-L-Lys-D-Ala-D-Ala):undecaprenyl-phosphate phospho-N-acetylmuramoyl-pentapeptide-transferase | Undecaprenylphosphate + UDPMurAc(oyl-L-Ala-D-gamma-Glu-L-Lys-D-Ala-D-Ala) ⇌ UMP + MurAc(oyl-L-Ala-D-gamma-Glu-L-Lys-D-Ala-D-Ala)-diphospho- undecaprenol | cytosol | 2.7.8.13 | k141_225_2269_1427 | -
UDP-N-acetyl-D-glucosamine:N-acetyl-alpha-D-muramyl(oyl-L-Ala-gamma-D-Glu-L-Lys-D-Ala-D-Ala)-diphosphoundecaprenol 4-beta-N-acetylglucosaminlytransferase | UDP-N-acetylglucosamine + MurAc(oyl-L-Ala-D-gamma-Glu-L-Lys-D-Ala-D-Ala)-diphospho- undecaprenol ⇌ UDP + Undecaprenyl-diphospho-N-acetylmuramoyl-(N-acetylglucosamine)-L-alanyl-gamma-D-glutamyl-L-lysyl-D-alanyl-D-alanine | cytosol | 2.4.1.227 | k141_242_18300_19400 | -
UDP-N-acetyl-D-glucosamine:undecaprenyl-diphospho-N-acetylmuramoyl-L-alanyl-gamma-D-glutamyl-meso-2,6-diaminopimeloyl-D-alanyl-D-alanine 4-beta-N-acetylglucosaminlytransferase | UDP-N-acetylglucosamine + Undecaprenyl-diphospho-N-acetylmuramoyl-L-alanyl-D-glutamyl-meso-2-6-diaminopimeloyl-D-alanyl-D-alanine ⇌ UDP + Undecaprenyl-diphospho-N-acetylmuramoyl--N-acetylglucosamine-L-ala-D-glu-meso-2-6-diaminopimeloyl-D-ala-D-ala | cytosol | 2.4.1.227 | k141_242_18300_19400 | -
Phosphoenolpyruvate:UDP-N-acetyl-D-glucosamine 1-carboxyvinyl-transferase | Phosphoenolpyruvate + UDP-N-acetylglucosamine → Phosphate + UDP-N-acetylglucosamine enolpyruvate | cytosol | 2.5.1.7 | k141_190_21061_22302 or k141_210_299_1552 | -
UDP-N-acetylmuramate:NADP+ oxidoreductase | H+ + NADH + UDP-N-acetylglucosamine enolpyruvate → NAD + UDP-MurNAc | cytosol | 1.3.1.98, 1.1.1.158 | k141_98_2560_3462 | -
UDP-N-acetylmuramate:L-alanine ligase (ADP-forming) | ATP + L-Alanine + UDP-MurNAc → Phosphate + H+ + ADP + UDP-N-acetylmuramoyl-L-alanine | cytosol | 6.3.2.8 | k141_249_14418_15770 | -
UDP-N-acetylmuramate:NADP+ oxidoreductase | H+ + NADPH + UDP-N-acetylglucosamine enolpyruvate → NADP + UDP-MurNAc | cytosol | 1.3.1.98, 1.1.1.158 | k141_98_2560_3462 | -
D-AlanineD-Alanine ligase (ADP-forming) | ATP + 2 D-Alanine → Phosphate + H+ + ADP + Ala-Ala | cytosol | 6.3.2.4 | k141_166_5230_6276 | -
UDP-N-acetylmuramoyl-L-alanyl-D-glutamyl-L-lysine:alanyl-D-alanine ligase (ADP-forming) | ATP + Ala-Ala + UDP-N-acetylmuramoyl-L-alanyl-D-glutamyl-L-lysine → Phosphate + H+ + ADP + UDP-N-acetylmuramoyl-L-alanyl-D-glutamyl-L-lysyl-D-alanyl-D-alanine | cytosol | 6.3.2.10 | k141_166_3815_5026 | -

Genes: k141_228_4868_5608, k141_190_21061_22302, k141_210_299_1552, k141_166_5230_6276, k141_146_1502_165, k141_206_4273_2807, k141_225_3849_2419, k141_98_2560_3462, k141_249_14418_15770, k141_166_3815_5026, k141_242_18300_19400, k141_225_2269_1427